One subsystem of EMBL GEMs Gordonia amarae NBRC 15530, a genome-scale metabolic model of Gordonia amarae NBRC 15530: 13 reactions and 20 genes.
The model file names no subsystems; reactions are grouped by the subsystem or pathway that their identifiers have in BiGG, VMH, KEGG or MetaCyc, so a group may be only a fragment of its pathway.

- CoA + S Succinyldihydrolipoamide -> Succinyl-CoA + Dihydrolipoamide in the cytosol. Oxoglutarate dehydrogenase (dihydrolipoamide S-succinyltransferase) (EC 2.3.1.61), encoded by WP_005186996.1.
- 2-Demethylmenaquinol 8 + Fumarate -> 2-Demethylmenaquinone 8 + Succinate in the cytosol. Fumarate reductase (EC 1.3.99.1), encoded by WP_005189737.1 and WP_005189740.1 and WP_005189744.1 and WP_083836982.1.
- Fumarate + H2O <-> L-Malate in the cytosol. Fumarase (EC 4.2.1.2), encoded by WP_005185968.1 or WP_005185971.1.
- L-Malate + NAD+ <-> H+ + NADH + Oxaloacetate in the cytosol. Malate dehydrogenase (EC 1.1.1.37), encoded by WP_005188088.1.
- Acetyl-CoA + H2O + Oxaloacetate -> Citrate + CoA + H+ in the cytosol. Citrate synthase (EC 2.3.3.3), encoded by WP_005188476.1 or WP_005189465.1 or WP_005189479.1 or WP_005190931.1 or WP_005190933.1.
- Citrate <-> Isocitrate in the cytosol. Aconitase (EC 4.2.1.3), encoded by WP_040514041.1.
- Isocitrate + NADP+ <-> 2-Oxoglutarate + CO2 + NADPH in the cytosol. Isocitrate dehydrogenase (NADP) (EC 1.1.1.42), encoded by WP_005183111.1.
- 2-Oxoglutarate + H+ -> CO2 + Succinic semialdehyde in the cytosol. 2 oxoglutarate decarboxylase (EC 4.1.1.71), encoded by WP_005188718.1.
- Citrate -> Acetate + Oxaloacetate in the cytosol. Citrate lyase (EC 4.1.3.6), encoded by WP_005191319.1.
- L-Malate + Ubiquinone-8 -> Oxaloacetate + Ubiquinol-8 in the cytosol. Malate dehydrogenase (ubiquinone 8 as acceptor), encoded by WP_005189050.1 or WP_005191412.1.
- L-Malate + Menaquinone 8 -> Menaquinol 8 + Oxaloacetate in the cytosol. Malate dehydrogenase (menaquinone 8 as acceptor), encoded by WP_005189050.1 or WP_005191412.1.
- Fumarate + Menaquinol 8 -> Menaquinone 8 + Succinate in the cytosol. Fumarate reductase, encoded by WP_005189737.1 and WP_005189740.1 and WP_005189744.1 and WP_083836982.1.
- FADH2 + Fumarate -> FAD + Succinate in the cytosol. Succinate dehydrogenase (EC 1.3.5.1), encoded by WP_005187352.1 or (WP_005189737.1 and WP_005189740.1 and WP_005189744.1 and WP_083836982.1).

Subsystem: Citric Acid Cycle